One subsystem of Xam_rpfCGH_CSM_DEGs_workspace (davidoctaviobotero/Xpm_metabolic_model), a genome-scale metabolic model of Xanthomonas phaseoli pv. manihotis str. CIO151: 12 reactions and 14 genes.
The model file names no subsystems; reactions are grouped by the subsystem or pathway that their identifiers have in BiGG, VMH, KEGG or MetaCyc, so a group may be only a fragment of its pathway.

reaction | equation | compartment | EC | gene rule | PMID
3-hydroxyisobutyryl-CoA hydrolase | H2O + (S)-3-Hydroxyisobutyryl-CoA → H+ + CoA + 3-Hydroxy-2-methylpropanoate | cytosol | 3.1.2.4 | 1185660.4.peg.1539 or 1185660.4.peg.1539 | -
3-hydroxyisobutyrate dehydrogenase | H+ + NADH + mmsa ⇌ NAD+ + 3-Hydroxy-2-methylpropanoate | cytosol | 1.1.1.35 | 1185660.4.peg.1540 or (1185660.4.peg.2234 or 1185660.4.peg.1548) or 1185660.4.peg.1540 | -
Acetyl-CoA C-acyltransferase | CoA + 2-Methyl-3-acetoacetyl-CoA ⇌ Acetyl-CoA + Propanoyl-CoA | cytosol | 2.3.1.16, 2.3.1.9 | 1185660.4.peg.193 or 1185660.4.peg.1581 or 1185660.4.peg.2235 | -
2-isopropylmalate synthase | 3-Methyl-2-oxobutanoate + H2O + Acetyl-CoA → H+ + CoA + 3-Carboxy-3-hydroxy-4-methylpentanoate | cytosol | 2.3.3.13 | 1185660.4.peg.3284 | -
2-methylacyl-coa dehydrogenase, trans-2-Methylbut-2-enoyl-CoA forming | FADH2 + Trans-2-Methylbut-2-enoyl-CoA → H+ + FAD + 2-Methylbutanoyl-CoA | cytosol | 1.3.99.3 | 1185660.4.peg.1537 | -
Isovaleryl-coa dehydrogenase | FADH2 + 3-Methylbut-2-enoyl-CoA → H+ + FAD + Isovaleryl-CoA | cytosol | 1.3.8.4, 1.3.8.7, 1.3.99.10 | 1185660.4.peg.256 | -
Dihydroxy-acid dehydratase (2,3-dihydroxy-3-methylbutanoate) | (R)-2,3-Dihydroxy-3-methylbutanoate → 3-Methyl-2-oxobutanoate + H2O | cytosol | 4.2.1.9 | 1185660.4.peg.392 | -
Valine-pyruvate aminotransferase | Pyruvate + L-Valine ⇌ 3-Methyl-2-oxobutanoate + L-Alanine | cytosol | 2.6.1.66 | 1185660.4.peg.1905 | -
3-isopropylmalate dehydrogenase | H+ + NADH + 3-Carboxy-4-methyl-2-oxopentanoate ⇌ NAD+ + 3-Carboxy-2-hydroxy-4-methylpentanoate | cytosol | 1.1.1.85 | 1185660.4.peg.3285 or 1185660.4.peg.3285 | -
2-Oxo-4-methyl-3-carboxypentanoate decarboxylation | H+ + 3-Carboxy-4-methyl-2-oxopentanoate → CO2 + 4-Methyl-2-oxopentanoate | cytosol | 1.1.1.85 | 1185660.4.peg.3285 | -
2-methylacyl-coa dehydrogenase, 2-Methylprop-2-enoyl-CoA forming | FADH2 + 2-Methylprop-2-enoyl-CoA → H+ + FAD + Isobutyryl-CoA | cytosol | 1.3.8, 1.3.99.3 | 1185660.4.peg.1537 | -
Acyl CoA dehydrogenase  isobutyryl CoA | O2 + 2 Isobutyryl-CoA → 2 H2O + 2 2-Methylprop-2-enoyl-CoA | cytosol | 1.3.99.2 | 1185660.4.peg.1419 | -

Genes: 1185660.4.peg.1539, 1185660.4.peg.193, 1185660.4.peg.1581, 1185660.4.peg.2235, 1185660.4.peg.1537, 1185660.4.peg.256, 1185660.4.peg.1419, 1185660.4.peg.392, 1185660.4.peg.1540, 1185660.4.peg.2234, 1185660.4.peg.1548, 1185660.4.peg.3285, 1185660.4.peg.3284, 1185660.4.peg.1905

Subsystem: Valine, leucine, and isoleucine metabolism